Organism: Digitaria exilis
Source: MapMan bin assignment (PLAZA 5.0)

Genes assigned to this bin (71):
Dexi1A01G0014230, Dexi1A01G0025180, Dexi1B01G0013440, Dexi1B01G0024030, Dexi2A01G0000790, Dexi2A01G0002320, Dexi2A01G0002340, Dexi2A01G0002350, Dexi2A01G0002370, Dexi2A01G0009780, Dexi2A01G0009900, Dexi2A01G0009910, Dexi2A01G0015420, Dexi2B01G0000750, Dexi2B01G0002210, Dexi2B01G0002230, Dexi2B01G0002240, Dexi2B01G0002250, Dexi2B01G0009100, Dexi2B01G0009230, Dexi2B01G0014280, Dexi2B01G0029970, Dexi2B01G0029980, Dexi3A01G0009850, Dexi3A01G0011610,
Dexi3B01G0009930, Dexi3B01G0011700, Dexi4A01G0007920, Dexi4A01G0012250, Dexi4B01G0008260, Dexi4B01G0012300, Dexi5A01G0017520, Dexi6A01G0018220, Dexi6A01G0018230, Dexi6B01G0016860, Dexi6B01G0016870, Dexi7A01G0013580, Dexi7A01G0016940, Dexi7B01G0014380, Dexi7B01G0017560, Dexi7B01G0017570, Dexi8A01G0000440, Dexi8A01G0000460, Dexi8A01G0017400, Dexi8B01G0015600, Dexi9A01G0003030, Dexi9A01G0003050, Dexi9A01G0007080, Dexi9A01G0007090, Dexi9A01G0007100,
Dexi9A01G0019370, Dexi9A01G0019380, Dexi9A01G0022300, Dexi9A01G0022310, Dexi9A01G0028700, Dexi9A01G0029960, Dexi9A01G0040830, Dexi9A01G0040840, Dexi9B01G0002770, Dexi9B01G0002780, Dexi9B01G0006780, Dexi9B01G0006790, Dexi9B01G0006800, Dexi9B01G0018930, Dexi9B01G0021710, Dexi9B01G0021720, Dexi9B01G0027580, Dexi9B01G0039930, Dexi9B01G0039940, DexiUA01G0010850, DexiUA01G0019780

MapMan bin: Protein modification > phosphorylation > TKL protein kinase superfamily > protein kinase (L-lectin)
Identifier: 18.4.1.19
Parent bin: Protein modification > phosphorylation > TKL protein kinase superfamily
